Vesicle trafficking > post-Golgi trafficking > clathrin coated vesicle (CCV) machinery > TPLATE cargo co-adaptor complex > component TASH3
Brassica napus, MapMan bin assignment (PLAZA 5.0)

Identifier: 22.3.1.7.5
Parent bin: Vesicle trafficking > post-Golgi trafficking > clathrin coated vesicle (CCV) machinery > TPLATE cargo co-adaptor complex

Genes assigned to this bin (5):
A10p09550, C09p41070, C09p41060, C03p18900, A03p16060
